# Cxcr1
Organism: Rattus norvegicus (translated from human by orthology)
Evidence: text mining, prediction, high-throughput screens or automatic expansion of pathway diagrams; not curated as such by hand
Identifier: P70612
Protein name: C-X-C chemokine receptor type 1

Text-mined or predicted regulation:
1. Prkacb acts on Cxcr1 [NetworKIN; PMID 17570479]
2. Transcription factors without a cited paper, each regulates transcription of Cxcr1: A0A0G2JXN7, Bcl11a, Ebf1, Mef2a, Pax5, Rad21, Tcf12 [ENCODE-distal]; A0A8I5ZMQ8, Egr1, Fos, Hnf4a, Tfap2c [PAZAR, DoRothEA confidence D]